Organism: Flavobacterium weaverense. Proteins placed by automatic annotation (unreviewed entries).

Other members. Genes: BC961_1891 (A0A3L9ZYE2)

Pathway: GDP-alpha-D-mannose biosynthesis (nucleotide-sugar biosynthesis) in Flavobacterium weaverense.
